Chromatin organisation > post-translational histone modification > histone lysine methylation > class-I histone methyltransferase activities > PRC2 histone methylation complex > VRN/FIS/EMF core subcomplexes > component EMF2/VRN2/FIS2
Medicago truncatula, MapMan bin assignment (PLAZA 5.0)

Identifier: 12.3.3.2.1.1.3
Parent bin: Chromatin organisation > post-translational histone modification > histone lysine methylation > class-I histone methyltransferase activities > PRC2 histone methylation complex > VRN/FIS/EMF core subcomplexes

Genes assigned to this bin (2):
- Medtr1g090240
- Medtr5g013150
